A KEGG organism pathway
Organism: Nocardiopsis akebiae (Prokaryotes > Bacteria > Actinomycetota > Nocardiopsis)
The steps and any description are KEGG's general ones. This genome's genes are matched to them by orthology.

[Genes]
- secY (KGD83_26020): preprotein translocase subunit SecY [K03076]
- secE (KGD83_26195): preprotein translocase subunit SecE [K03073]
- secG (KGD83_10555): preprotein translocase subunit SecG [K03075]
- secD (KGD83_04895): protein translocase subunit SecD [K12257]
- yajC (KGD83_21410): preprotein translocase subunit YajC [K03210]
- KGD83_27605: membrane protein insertase YidC [K03217]
- yidC (KGD83_00810): membrane protein insertase YidC [K03217]
- secA (KGD83_06530): preprotein translocase subunit SecA [K03070; EC 7.4.2.8]
- secA2 (KGD83_07155): accessory Sec system translocase SecA2 [K03070; EC 7.4.2.8]
- ffh (KGD83_24710): signal recognition particle protein [K03106; EC 3.6.5.4]
- ffs (KGD83_01050): signal recognition particle sRNA small type [K01983]
- ftsY (KGD83_24725): signal recognition particle-docking protein FtsY [K03110]
- KGD83_18470: ArsA family ATPase [K01551; EC 7.3.2.7, 7.3.-.-]
- tatA (KGD83_18255): Sec-independent protein translocase subunit TatA [K03116]
- tatA (KGD83_18290): Sec-independent protein translocase subunit TatA [K03116]
- KGD83_04870: Sec-independent protein translocase subunit TatB [K03117]
- tatC (KGD83_18285): twin-arginine translocase subunit TatC [K03118]
- lepB (KGD83_24680): signal peptidase I [K03100; EC 3.4.21.89]
- lspA (KGD83_21070): signal peptidase II [K03101; EC 3.4.23.36]

This pathway is Protein export - Nocardiopsis akebiae.
KEGG pathway nake03060
Class: Genetic Information Processing > Folding, sorting and degradation
